Organism: Elaeis guineensis
Source: MapMan bin assignment (PLAZA 5.0)

Genes assigned to this bin (4):
p5.00_sc00018_p0174 p5.00_sc00028_p0072 p5.00_sc00041_p0056 p5.00_sc00095_p0054

MapMan bin: Cell cycle organisation > cytokinesis > endoplasmic reticulum (ER) reorganisation > ER tubulae formation factor (RHD3/RL)
Identifier: 13.4.5.2
Parent bin: Cell cycle organisation > cytokinesis > endoplasmic reticulum (ER) reorganisation
